Pathway: Glutathione metabolism - Carboxydocella thermautotrophica
KEGG pathway cthm00480
Organism: Carboxydocella thermautotrophica (Prokaryotes > Bacteria > Clostridia > Carboxydocella)
The steps and any description are KEGG's general ones. This genome's genes are matched to them by orthology.
Only part of this genome's gene assignments is listed here.
Class: Metabolism > Metabolism of other amino acids

Reactions
- 5-Oxoproline => L-Glutamate. ATP + 5-Oxoproline + 2 H2O <=> ADP + Orthophosphate + L-Glutamate (R00251, EC 3.5.2.9). Catalysed by 5-oxoprolinase (ATP-hydrolysing) subunit A: CFE_2613.
